Vesicle trafficking > ER export trafficking > Coat protein II (COPII) coatomer machinery > coat protein recruiting > small GTPase (Sar1)
Digitaria exilis, MapMan bin assignment (PLAZA 5.0)

Identifier: 22.1.1.2.1
Parent bin: Vesicle trafficking > ER export trafficking > Coat protein II (COPII) coatomer machinery > coat protein recruiting

Genes assigned to this bin (8):
- Dexi8A01G0008920
- Dexi3B01G0033770
- Dexi5B01G0011510
- Dexi5A01G0015220
- Dexi3A01G0032290
- Dexi5B01G0015360
- Dexi5A01G0011220
- Dexi8B01G0007790
